Pathway: Viral life cycle - HIV-1 - Cricetulus griseus (Chinese hamster)
KEGG pathway cge03250
Organism: Cricetulus griseus (Chinese hamster) (Eukaryotes > Animals > Mammals > Rodents)
Genes are placed on KEGG's reference pathway by orthology. The organism may not use every step.
Class: Genetic Information Processing > Information processing in viruses

[Interactions and regulation (reference wiring, genes placed by orthology)]
Hgs binds Tsg101.
Ppia group (Ppia, 100755515 [PPIA], 100756085 [PPIA], 100758511 [PPIA], 100759211 [PPIA], 100760752 [PPIA], 100766894 [PPIA], 100772563 [PPIA], 100773511 [PPIA]) binds Tnpo3.
Tnpo3 binds Cpsf7/Cpsf6.
Cpsf7/Cpsf6 binds Tnpo3.
Tnpo3 binds Ppia group.
Ran/100770067 [RAN]/100771164 [RAN] binds Xpo1.
Aff4 binds Cdk9, Ccnt1/Ccnt2, Ell3 group (Ell3, Ell2, Ell, 103164091 [ELL]) and Mllt3/Mllt1.
Cdk9 phosphorylates Nelfa group (Nelfa, Nelfb, Nelfcd, Nelfe) and Supt4h1/Supt5h.

[Genes]
Furin (100682534): furin precursor [K01349; EC 3.4.21.75]
Cdk9 (100757719): cyclin-dependent kinase 9 [K02211; EC 2.7.11.22, 2.7.11.23]
100755515: peptidyl-prolyl cis-trans isomerase A isoform X2 [K03767; EC 5.2.1.8]
100756085: LOW QUALITY PROTEIN: peptidyl-prolyl cis-trans isomerase A [K03767; EC 5.2.1.8]
100758511: peptidyl-prolyl cis-trans isomerase A-like [K03767; EC 5.2.1.8]
100759211: peptidyl-prolyl cis-trans isomerase A-like [K03767; EC 5.2.1.8]
100760752: peptidyl-prolyl cis-trans isomerase A-like [K03767; EC 5.2.1.8]
100766894: peptidyl-prolyl cis-trans isomerase A-like [K03767; EC 5.2.1.8]
Ppia (100769490): peptidyl-prolyl cis-trans isomerase A isoform X2 [K03767; EC 5.2.1.8]
100772563: peptidyl-prolyl cis-trans isomerase A-like [K03767; EC 5.2.1.8]
100773511: peptidyl-prolyl cis-trans isomerase A-like [K03767; EC 5.2.1.8]
100762740: C-C chemokine receptor type 5 [K04180]
Cxcr4 (100767733): C-X-C chemokine receptor type 4 isoform X1 [K04189]
Ep300 (100762260): histone acetyltransferase p300 [K04498; EC 2.3.1.48]
100770451: histone lysine acetyltransferase CREBBP isoform X3 [K04498; EC 2.3.1.48]
Kat2b (100772054): histone acetyltransferase KAT2B isoform X2 [K06062; EC 2.3.1.48]
Kat2a (100774478): LOW QUALITY PROTEIN: histone acetyltransferase KAT2A isoform X2 [K06062; EC 2.3.1.48]
Cd4 (100766761): T-cell surface glycoprotein CD4 [K06454]
Bst2 (100689092): bone marrow stromal antigen 2 [K06731]
Ran (100769066): GTP-binding nuclear protein Ran isoform X2 [K07936]
100770067: GTP-binding nuclear protein Ran [K07936]
100771164: GTP-binding nuclear protein Ran [K07936]
Pin1 (100773691): peptidyl-prolyl cis-trans isomerase NIMA-interacting 1 isoform X2 [K09578; EC 5.2.1.8]
Map1a (100755159): microtubule-associated protein 1A [K10429]
Map1b (100759518): microtubule-associated protein 1B isoform X3 [K10429]
Map1s (100772627): microtubule-associated protein 1S isoform X3 [K10429]
100752691: tripartite motif-containing protein 30A isoform X4 [K10648; EC 2.3.2.27]
100762389: tripartite motif-containing protein 30A [K10648; EC 2.3.2.27]
100762680: tripartite motif-containing protein 30A isoform X1 [K10648; EC 2.3.2.27]
100771630: tripartite motif-containing protein 30A [K10648; EC 2.3.2.27]
100772719: tripartite motif-containing protein 30A isoform X3 [K10648; EC 2.3.2.27]
113830641: tripartite motif-containing protein 30A isoform X2 [K10648; EC 2.3.2.27]
Smarcb1 (100769126): SWI/SNF-related matrix-associated actin-dependent regulator of chromatin subfamily B member 1 isoform X3 [K11648]
Ranbp2 (100762334): E3 SUMO-protein ligase RanBP2 isoform X2 [K12172; EC 2.3.2.-]
Hgs (100765681): hepatocyte growth factor-regulated tyrosine kinase substrate isoform X1 [K12182]
Tsg101 (100752541): tumor susceptibility gene 101 protein isoform X2 [K12183]
Chmp4b (100759419): charged multivesicular body protein 4b isoform X2 [K12194]
100750796: charged multivesicular body protein 6-like [K12195]
Chmp6 (100753694): charged multivesicular body protein 6 isoform X2 [K12195]
Vps4b (100752222): vacuolar protein sorting-associated protein 4B isoform X2 [K12196]
Vps4a (100763128): vacuolar protein sorting-associated protein 4A [K12196]
Pdcd6ip (100769458): programmed cell death 6-interacting protein isoform X1 [K12200]
Xpo1 (100770879): exportin-1 [K14290]
Nup153 (100761805): nuclear pore complex protein Nup153 isoform X2 [K14296]
Cpsf7 (100770766): cleavage and polyadenylation specificity factor subunit 7 isoform X1 [K14398]
Cpsf6 (100773290): cleavage and polyadenylation specificity factor subunit 6 isoform X4 [K14398]
100762031: interferon-induced GTP-binding protein Mx2 [K14754]
100764653: interferon-induced GTP-binding protein Mx1-like isoform X2 [K14754]
Supt4h1 (100752824): transcription elongation factor SPT4 [K15171]
Supt5h (100761749): transcription elongation factor SPT5 isoform X2 [K15172]
Nelfa (100769975): negative elongation factor A isoform X2 [K15179]
Nelfb (100773760): negative elongation factor B isoform X3 [K15180]
Nelfcd (100766768): negative elongation factor C/D isoform X1 [K15181]
Nelfe (100769129): negative elongation factor E isoform X2 [K15182]
Ell3 (100754376): RNA polymerase II elongation factor ELL3 [K15183]
Ell2 (100762315): RNA polymerase II elongation factor ELL2 isoform X2 [K15183]
Ell (100767546): RNA polymerase II elongation factor ELL isoform X2 [K15183]
103164091: RNA polymerase II elongation factor ELL2-like [K15183]
Aff4 (100756909): AF4/FMR2 family member 4 isoform X3 [K15185]
Mllt3 (100768593): LOW QUALITY PROTEIN: protein AF-9 isoform X2 [K15187]
Mllt1 (100773703): protein ENL isoform X4 [K15187]
Ccnt1 (100758059): cyclin-T1 [K15188]
Ccnt2 (100764441): cyclin-T2 isoform X1 [K15188]
Tnpo3 (100753994): transportin-3 isoform X1 [K15436]
Bicd2 (100758573): protein bicaudal D homolog 2 isoform X2 [K18739]
Bicd1 (100762966): protein bicaudal D homolog 1 isoform X2 [K18739]
Apobec3b (100772476): DNA dC->dU-editing enzyme APOBEC-3B isoform X1 [K18750; EC 3.5.4.-]
Samhd1 (100763736): deoxynucleoside triphosphate triphosphohydrolase SAMHD1 [K22544; EC 3.1.5.-]
Psip1 (100763870): PC4 and SFRS1-interacting protein isoform X1 [K25057]
Serinc5 (100762651): serine incorporator 5 isoform X1 [K25655]
Serinc3 (100755676): serine incorporator 3 isoform X3 [K25661]
Mdfic (100764214): myoD family inhibitor domain-containing protein isoform X2 [K27688]
